Benzoate degradation in Cucumis sativus
Subsystem of Path2Models BMID000000142512, a genome-scale metabolic model of Cucumis sativus. It holds 3 reactions and 5 genes.
The model assigns no subsystems; reactions are grouped by the KEGG pathway of their KEGG reaction, so a group may be only a fragment of its pathway. Arrows are two-way because the pipeline did not curate directions.

1. (S)-3-Hydroxybutanoyl-CoA hydro-lyase, EC 4.2.1.-, 4.2.1.116, 4.2.1.17, 4.2.1.55
   H2O + crotonoyl-CoA(4-) <-> (S)-3-hydroxybutanoyl-CoA(4-)  (intracellular)
   Genes: LOC101209359 or LOC101210295

2. (S)-3-Hydroxybutanoyl-CoA:NADP+ oxidoreductase, EC 1.1.1.157, 1.1.1.35
   H(+) + acetoacetyl-CoA(4-) + NADPH <-> (S)-3-hydroxybutanoyl-CoA(4-) + NADP(+)  (intracellular)
   Genes: LOC101221475 or LOC101209359 or LOC101210295

3. Acetyl-CoA:acetyl-CoA C-acetyltransferase, EC 2.3.1.16, 2.3.1.9
   CoA + acetoacetyl-CoA(4-) <-> 2 acetyl-CoA(4-)  (intracellular)
   Genes: LOC101212707 or LOC101214645

Genes: LOC101209359, LOC101210295, LOC101212707, LOC101214645, LOC101221475